Phosphotransferase system (PTS) - Natronosporangium hydrolyticum
KEGG pathway nhy02060
Organism: Natronosporangium hydrolyticum (Prokaryotes > Bacteria > Actinomycetota > Natronosporangium)
Genes are placed on KEGG's reference pathway by orthology. The organism may not use every step.
Only part of this genome's gene assignments is listed here.
Class: Environmental Information Processing > Membrane transport

The phosphoenolpyruvate (PEP)-dependent phosphotransferase system (PTS) is a major mechanism used by bacteria for uptake of carbohydrates, particularly hexoses, hexitols, and disaccharides, where the source of energy is from PEP. The PTS consists of two general components, enzyme I (EI) and histidine phosphocarrier protein (HPr), and of membrane-bound sugar specific permeases (enzymes II). Each enzyme II (EII) complex consists of one or two hydrophobic integral membrane domains (domains C and D) and two hydrophilic domains (domains A and B). EII complexes may exist as distinct proteins or as a single multidomain protein. The PTS catalyzes the uptake of carbohydrates and their conversion into their respective phosphoesters during transport. There are four successive phosphoryl transfers in the PTS. Initial autophosphorylation of EI, using PEP as a substrate, is followed by transfer of the phosphoryl group from EI to HPr. EIIA catalyzes the self-phosphoryl transfer from HPr after which the phosphoryl group is transferred to histidine or cysteine residues of EIIB. The sugar is transported through the membrane-bound EIIC and is phosphorylated by the appropriate sugar-specific EIIB.

[Interactions and regulation (reference wiring, genes placed by orthology)]
- ptsP activates ptsP by phosphorylation.
- pfkB is linked to beta-D-Fructose 1,6-bisphosphate (relation type not given).
- Mannitol is linked to JQS43_16520 [mtlA] (relation type not given).
- JQS43_16520 [mtlA] is linked to D-Mannitol 1-phosphate (relation type not given).

[Genes]
- pfkB (JQS43_16515): 1-phosphofructokinase [K00882; EC 2.7.1.56]
- JQS43_16520: PTS mannitol transporter subunit IICB [K02800; EC 2.7.1.197]
- ptsP (JQS43_16545): phosphoenolpyruvate--protein phosphotransferase [K08483; EC 2.7.3.9]
- ptsP (JQS43_17430): phosphoenolpyruvate--protein phosphotransferase [K23993; EC 2.7.3.9, 2.7.1.202]
